EMBL GEMs Phycicoccus jejuensis NRRL B 24460: Cysteine Metabolism
Organism: Phycicoccus jejuensis NRRL B 24460
13 reactions and 16 genes.
The model file names no subsystems; reactions are grouped by the subsystem or pathway that their identifiers have in BiGG, VMH, KEGG or MetaCyc, so a group may be only a fragment of its pathway.

- Cys-Gly + H2O => L-Cysteine + Glycine in the cytosol. Alanyl aminopeptidase (cys-gly) (EC 3.4.13.18), encoded by WP_030527433.1 or WP_030528210.1 or WP_084696730.1.
- O-Acetyl-L-serine + Reduced thioredoxin + Thiosulfate <=> Acetate + L-Cysteine + H+ + Sulfite + Oxidized thioredoxin in the cytosol. Cysteine synthase  Thiosulfate (EC 2.5.1.47, 2.5.1.49, 4.2.99.8), encoded by WP_030527016.1.
- L-Cysteine + H2O => Hydrogen sulfide + Ammonium + Pyruvate in the cytosol. Cysteine Desulfhydrase (EC 4.4.1.8), encoded by WP_030529306.1.
- O-Acetyl-L-serine + Hydrogen sulfide => Acetate + L-Cysteine + H+ in the cytosol. Cysteine synthase (EC 2.5.1.65), encoded by WP_030527016.1 or WP_030529020.1.
- L-Cysteine => L-Alanine + Sulfur in the cytosol. Cysteine desulfurase, encoded by WP_084696730.1.
- O-Acetyl-L-serine + Hydrogen sulfide => Acetate + L-Cysteine in the cytosol. Cysteine synthase (EC 2.5.1.47, 2.5.1.65), encoded by WP_030527016.1.
- ATP + GTP + H2O + Sulfate => Adenosine 5'-phosphosulfate + GDP + Phosphate + Diphosphate in the cytosol. Sulfate adenyltransferase (EC 2.7.7.4), encoded by WP_030526824.1 or (WP_030528724.1 and WP_030528725.1).
- Adenosine 5'-phosphosulfate + ATP => ADP + H+ + 3'-Phosphoadenylyl sulfate in the cytosol. Adenylyl-sulfate kinase (EC 2.7.1.25), encoded by WP_030527599.1 or WP_084696832.1 or (WP_030528724.1 and WP_030528725.1).
- 3'-Phosphoadenylyl sulfate + Reduced thioredoxin => 2 H+ + Adenosine 3',5'-bisphosphate + Sulfite + Oxidized thioredoxin in the cytosol. Phosphoadenylyl-sulfate reductase (thioredoxin) (EC 1.8.4.8), encoded by WP_030526272.1 or WP_030529008.1.
- H2O + Adenosine 3',5'-bisphosphate => AMP + Phosphate in the cytosol. 3',5'-bisphosphate nucleotidase (EC 3.1.3.7), encoded by WP_036830162.1.
- Acetyl-CoA + L-Serine <=> O-Acetyl-L-serine + CoA in the cytosol. Serine O-acetyltransferase (EC 2.3.1.30), encoded by WP_030527015.1.
- O-Acetyl-L-serine + Thiosulfate => Acetate + S-Sulfo-L-cysteine in the cytosol. O-acetyl-L-serine sulfhydrylase (EC 2.5.1.47), encoded by WP_030527016.1 or WP_030528536.1 or WP_030529020.1.
- 2 Reduced glutathione + S-Sulfo-L-cysteine => L-Cysteine + Oxidized glutathione + H+ + Sulfite in the cytosol. S-sulfo-L-cysteine sulfite lyase, no gene assigned.